Organism: Oryza alta
Source: MapMan bin assignment (PLAZA 5.0)

Genes assigned to this bin (3):
- GWHGAZTO043462
- GWHGAZTO047193
- GWHGAZTO091023

MapMan bin: Protein homeostasis > ubiquitin-proteasome system > 26S proteasome > 19S regulatory particle > non-ATPase components > regulatory component RPN12
Identifier: 19.2.5.2.2.11
Parent bin: Protein homeostasis > ubiquitin-proteasome system > 26S proteasome > 19S regulatory particle > non-ATPase components
